Fanconi anemia pathway - Malassezia vespertilionis
KEGG pathway mves03460
Organism: Malassezia vespertilionis (Eukaryotes > Fungi > Basidiomycetes > Malasseziomycetes)
The steps and any description are KEGG's general ones. This genome's genes are matched to them by orthology.
Only part of this genome's gene assignments is listed here.
Class: Genetic Information Processing > Replication and repair

## Interactions and regulation (reference wiring, genes placed by orthology)
  TOP3 binds RFA1/MVES1_001314.
  MVES1_000977 activates rhp51.

## Genes
  REV3 (80900567): DNA polymerase zeta [K02350; EC 2.7.7.7]
  TOP3 (80901078): DNA topoisomerase III [K03165; EC 5.6.2.1]
  MVES1_002585 (80902092): DNA polymerase kappa [K03511; EC 2.7.7.7]
  rhp51 (80901758): DNA repair protein RAD51 [K04482]
  MVES1_003060 (80902567): serine/threonine-protein kinase ATR [K06640; EC 2.7.11.1]
  RFA1 (80900477): replication factor A1 [K07466]
  mlh1 (80902839): DNA mismatch repair protein MLH1 [K08734]
  MVES1_000977 (80900484): breast cancer 2 susceptibility protein [K08775]
  MVES1_001314 (80900821): replication factor A3 [K10740]
